EMBL GEMs Azotobacter chroococcum NCIMB 8003: Glycolysis / Gluconeogenesis
Organism: Azotobacter chroococcum NCIMB 8003
22 reactions and 28 genes.
The model file names no subsystems; reactions are grouped by the subsystem or pathway that their identifiers have in BiGG, VMH, KEGG or MetaCyc, so a group may be only a fragment of its pathway.

1. Alcohol dehydrogenase (ethanol, NADP), EC 1.1.1.1, 1.1.1.184, 1.1.1.2
   Ethanol + Nicotinamide adenine dinucleotide phosphate <=> Acetaldehyde + H+ + Nicotinamide adenine dinucleotide phosphate - reduced  (cytosol)
   Genes: ACG10_RS10700 [WP_039803988_1] or WP_039805984.1

2. Enolase, EC 4.2.1.11
   D-Glycerate 2-phosphate <=> H2O + Phosphoenolpyruvate  (cytosol)
   Genes: WP_039802665.1 or WP_039804363.1

3. Pyruvate kinase, EC 2.7.1.40
   ADP + H+ + Phosphoenolpyruvate => ATP + Pyruvate  (cytosol)
   Genes: WP_039802713.1 or WP_039804365.1 or WP_039806238.1

4. Pyruvate dehydrogenase, EC 2.3.1.12
   Coenzyme A + Nicotinamide adenine dinucleotide + Pyruvate => Acetyl-CoA + CO2 + Nicotinamide adenine dinucleotide - reduced  (cytosol)
   Genes: WP_039801902.1 and lpdA [WP_039803709_1] and WP_039807443.1

5. Pyruvate-ferredoxin oxidoreductase, EC 1.2.7.1, 1.2.7.11
   Coenzyme A + Pyruvate + 2 Oxidized ferredoxin => Acetyl-CoA + CO2 + H+ + 2 Reduced ferredoxin  (cytosol)

6. Phosphoenolpyruvate synthase, EC 2.7.9.2
   ATP + H2O + Pyruvate => AMP + 2 H+ + Phosphoenolpyruvate + Phosphate  (cytosol)
   Genes: ppsA [WP_039804516_1]

7. Fructose-bisphosphate aldolase, EC 4.1.2.13
   D-Fructose 1,6-bisphosphate <=> Dihydroxyacetone phosphate + Glyceraldehyde 3-phosphate  (cytosol)
   Genes: fba [WP_039806207_1]

8. Triose-phosphate isomerase, EC 5.3.1.1
   Dihydroxyacetone phosphate <=> Glyceraldehyde 3-phosphate  (cytosol)
   Genes: WP_039801104.1

9. Fructose 6-phosphate aldolase, EC 4.1.2
   D-Fructose 6-phosphate <=> Dihydroxyacetone + Glyceraldehyde 3-phosphate  (cytosol)

10. Glyceraldehyde-3-phosphate dehydrogenase, EC 1.2.1.59
   Glyceraldehyde 3-phosphate + Nicotinamide adenine dinucleotide + Phosphate <=> 3-Phospho-D-glyceroyl phosphate + H+ + Nicotinamide adenine dinucleotide - reduced  (cytosol)
   Genes: ACG10_RS10410 [WP_039804211_1] or WP_039805456.1

11. Glyceraldehyde-3-phosphate dehydrogenase (NAD(P)+) (phosphorylating), EC 1.2.1.59
   3-Phospho-D-glyceroyl phosphate + H+ + Nicotinamide adenine dinucleotide phosphate - reduced => Glyceraldehyde 3-phosphate + Nicotinamide adenine dinucleotide phosphate + Phosphate  (cytosol)
   Genes: ACG10_RS10410 [WP_039804211_1]

12. Phosphoglycerate kinase, EC 2.7.2.3
   3-Phospho-D-glycerate + ATP <=> 3-Phospho-D-glyceroyl phosphate + ADP  (cytosol)
   Genes: WP_039806209.1

13. Fructose-bisphosphatase, EC 3.1.3.11
   D-Fructose 1,6-bisphosphate + H2O => D-Fructose 6-phosphate + Phosphate  (cytosol)
   Genes: WP_039801779.1 or WP_040107441.1

14. Glucose-6-phosphate isomerase, EC 5.3.1.9
   D-Glucose 6-phosphate <=> D-Fructose 6-phosphate  (cytosol)
   Genes: WP_039802081.1

15. Hexokinase (D-glucose:ATP), EC 2.7.1.2
   ATP + D-Glucose => ADP + D-Glucose 6-phosphate + H+  (cytosol)
   Genes: WP_039806625.1 or WP_052264026.1

16. Phosphoglycerate mutase, EC 5.4.2.12
   D-Glycerate 2-phosphate <=> 3-Phospho-D-glycerate  (cytosol)
   Genes: WP_039801123.1 or WP_039806386.1

17. 1,4-alpha-glucan branching enzyme (glycogen -> bglycogen), EC 2.4.1.18
   Glycogen => Branching glycogen  (cytosol)
   Genes: WP_039803948.1

18. Glycogen phosphorylase, EC 2.4.1.1
   Branching glycogen + Phosphate => D-Glucose 1-phosphate  (cytosol)
   Genes: WP_039801777.1

19. Glucose-1-phosphate adenylyltransferase, EC 2.7.7.27
   ATP + D-Glucose 1-phosphate + H+ => ADPglucose + Diphosphate  (cytosol)

20. Glycogen synthase (ADPGlc), EC 2.4.1.21
   ADPglucose => ADP + Glycogen + H+  (cytosol)
   Genes: WP_039807693.1 or WP_039807729.1

21. Glycogen phosphorylase
   Glycogen + Phosphate => D-Glucose 1-phosphate  (cytosol)
   Genes: WP_039801777.1

22. Glycogen debranching enzyme (bglycogen -> glycogen), EC 2.4.1.18
   Branching glycogen => Glycogen  (cytosol)
   Genes: WP_039803991.1

Genes: ACG10_RS10700, WP_039805984.1, WP_039802665.1, WP_039804363.1, fba, WP_039801779.1, WP_040107441.1, ACG10_RS10410, WP_039805456.1, WP_039803948.1, WP_039801777.1, WP_039807693.1, WP_039807729.1, WP_039803991.1, WP_039806625.1, WP_052264026.1, WP_039801902.1, lpdA, WP_039807443.1, WP_039802081.1, WP_039806209.1, WP_039801123.1, WP_039806386.1, ppsA, WP_039802713.1, WP_039804365.1, WP_039806238.1, WP_039801104.1